Organism: Populus trichocarpa
Source: MapMan bin assignment (PLAZA 5.0)

Genes assigned to this bin (1):
- LOC7464533 (protein PLASTID TRANSCRIPTIONALLY ACTIVE 7)

MapMan bin: RNA biosynthesis > organelle machinery > RNA polymerase activities > plastid-encoded RNA polymerase (PEP) complex > regulatory co-factor components > component TAC7
Identifier: 15.6.1.2.3.2
Parent bin: RNA biosynthesis > organelle machinery > RNA polymerase activities > plastid-encoded RNA polymerase (PEP) complex > regulatory co-factor components
